Glycolysis in Symbiodinium natans

Class: Carbohydrate degradation. Proteins placed by automatic annotation (unreviewed entries).

Sub-pathway: D-glyceraldehyde 3-phosphate and glycerone phosphate from D-glucose
Step 2 of 4: glucose-6-phosphate isomerase (EC 5.3.1.9). Genes: PGIC1 (SNAT2548_LOCUS23324, A0A812RAM7), pgi (SNAT2548_LOCUS32452, A0A812UBQ5)
  alpha-D-glucose 6-phosphate = beta-D-fructose 6-phosphate [RHEA:11816]
Step 3 of 4: diphosphate--fructose-6-phosphate 1-phosphotransferase (EC 2.7.1.90). Genes: PFP-BETA2 (SNAT2548_LOCUS32800, A0A812UPR0)
  beta-D-fructose 6-phosphate + diphosphate = beta-D-fructose 1,6-bisphosphate + phosphate + H(+) [RHEA:13613]
Step 3 of 4: 6-phosphofructokinase (EC 2.7.1.11). Genes: PFK5 (SNAT2548_LOCUS23106, A0A812R9P4), pfkA (SNAT2548_LOCUS32982, A0A812UPQ3)
  beta-D-fructose 6-phosphate + ATP = beta-D-fructose 1,6-bisphosphate + ADP + H(+) [RHEA:16109]
Step 4 of 4: fructose-bisphosphate aldolase (EC 4.1.2.13). Genes: fba (SNAT2548_LOCUS9218, A0A812KFF0), fba (SNAT2548_LOCUS9217, A0A812KH03), fba (SNAT2548_LOCUS9216, A0A812KJT3), fba (SNAT2548_LOCUS9219, A0A812KJU2), fba (SNAT2548_LOCUS9215, A0A812KSH9), fba (SNAT2548_LOCUS19604, A0A812PWF5), FBA1 (SNAT2548_LOCUS23618, A0A812RE68)
  beta-D-fructose 1,6-bisphosphate = D-glyceraldehyde 3-phosphate + dihydroxyacetone phosphate [RHEA:14729]

Sub-pathway: D-glyceraldehyde 3-phosphate from glycerone phosphate
Step 1 of 1: triose-phosphate isomerase (EC 5.3.1.1). Genes: tpi-1 (SNAT2548_LOCUS12037, A0A812LS32), TIM (SNAT2548_LOCUS33135, A0A812UJ60)
  D-glyceraldehyde 3-phosphate = dihydroxyacetone phosphate [RHEA:18585]

Sub-pathway: pyruvate from D-glyceraldehyde 3-phosphate
Step 1 of 5: glyceraldehyde-3-phosphate dehydrogenase (phosphorylating) (EC 1.2.1.12); glyceraldehyde-3-phosphate dehydrogenase (NAD(P)(+)) (phosphorylating) (EC 1.2.1.59). Genes: GAPC1 (SNAT2548_LOCUS6363, A0A812JIW7), GAPC1 (SNAT2548_LOCUS20026, A0A812PSD1), GAPC1 (SNAT2548_LOCUS20024, A0A812PZJ9), GAPC1 (SNAT2548_LOCUS20033, A0A812PZN7), GAPC1 (SNAT2548_LOCUS20032, A0A812Q2E6), GAPC1 (SNAT2548_LOCUS20027, A0A812QFA2), SNAT2548_LOCUS32663 (A0A812UE92), SNAT2548_LOCUS32665 (A0A812UJA3)
  D-glyceraldehyde 3-phosphate + phosphate + NAD(+) = (2R)-3-phospho-glyceroyl phosphate + NADH + H(+) [RHEA:10300]
Step 2 of 5: phosphoglycerate kinase (EC 2.7.2.3). Genes: ENO (SNAT2548_LOCUS3638, A0A812ICB0), PGK (SNAT2548_LOCUS11153, A0A812LJI3), PGK (SNAT2548_LOCUS29071, A0A812T4Z7), pgk-1 (SNAT2548_LOCUS29070, A0A812TEH1), pgk-1 (SNAT2548_LOCUS32349, A0A812UL16), pgk-1 (SNAT2548_LOCUS32350, A0A812ULK0)
  (2R)-3-phosphoglycerate + ATP = (2R)-3-phospho-glyceroyl phosphate + ADP [RHEA:14801]
Step 5 of 5: pyruvate kinase (EC 2.7.1.40). Genes: PYK (SNAT2548_LOCUS6639, A0A812JI96), ttuE (SNAT2548_LOCUS11902, A0A812LQB7), pyk1 (SNAT2548_LOCUS14437, A0A812MR76), ttuE (SNAT2548_LOCUS17183, A0A812NV24), PYK (SNAT2548_LOCUS16370, A0A812NXH1), PYK (SNAT2548_LOCUS34082, A0A812V0X6)
  pyruvate + ATP = phosphoenolpyruvate + ADP + H(+) [RHEA:18157]

Not placed at a step:
Member: protein-serine/threonine phosphatase (EC 3.1.3.16). Genes: PP1 (SNAT2548_LOCUS24099, A0A812RJN4)
  O-phospho-L-seryl-[protein] + H2O = L-seryl-[protein] + phosphate [RHEA:20629]
  O-phospho-L-threonyl-[protein] + H2O = L-threonyl-[protein] + phosphate [RHEA:47004]
Member: UDP-glucose 4-epimerase (EC 5.1.3.2). Genes: UGE5 (SNAT2548_LOCUS5421, A0A812J0N6)
  UDP-alpha-D-glucose = UDP-alpha-D-galactose [RHEA:22168]
Other members. Genes: PFP-BETA1 (SNAT2548_LOCUS455, A0A812GI20), PFP-BETA1 (SNAT2548_LOCUS454, A0A812GM77), ENO (SNAT2548_LOCUS2686, A0A812I4T5), ENO (SNAT2548_LOCUS2885, A0A812I7D7), PFK6 (SNAT2548_LOCUS3700, A0A812IA58), PFK3 (SNAT2548_LOCUS3702, A0A812IER5), FBA3 (SNAT2548_LOCUS7730, A0A812JZW4), SNAT2548_LOCUS7729 (A0A812K4X2), FBA5 (SNAT2548_LOCUS13511, A0A812M923), FBA5 (SNAT2548_LOCUS13513, A0A812MC66), ENO (SNAT2548_LOCUS15324, A0A812NCD4), FBA2 (SNAT2548_LOCUS16379, A0A812NI27), aldo-2 (SNAT2548_LOCUS16381, A0A812P0E9), ENO2 (SNAT2548_LOCUS23353, A0A812RAX4), FBPA (SNAT2548_LOCUS28990, A0A812TDF8), Eno2 (SNAT2548_LOCUS30342, A0A812TU47), ENO (SNAT2548_LOCUS32251, A0A812UEZ2), Eno2 (SNAT2548_LOCUS32440, A0A812ULZ1), ENO2 (SNAT2548_LOCUS34714, A0A812VCV7)
